FMN biosynthesis in Muribacter muris

Class: Cofactor biosynthesis. Proteins placed by automatic annotation (unreviewed entries).

Sub-pathway: FMN from riboflavin (ATP route)
Step 1 of 1: riboflavin kinase (EC 2.7.1.26); FAD synthase (EC 2.7.7.2). Genes: RO21_06330 (A0A0J5S3P8)
  riboflavin + ATP = FMN + ADP + H(+) [RHEA:14357]
  FMN + ATP + H(+) = FAD + diphosphate [RHEA:17237]
